Siroheme biosynthesis in Kroppenstedtia eburnea

Class: Porphyrin-containing compound metabolism. Proteins placed by automatic annotation (unreviewed entries).

Sub-pathway: sirohydrochlorin from precorrin-2
Step 1 of 1: precorrin-2 dehydrogenase (EC 1.3.1.76). Genes: SAMN05421790_106160 (A0A1N7MKK9)
  precorrin-2 + NAD(+) = sirohydrochlorin + NADH + 2 H(+) [RHEA:15613]
